FAD biosynthesis in Epilithonimonas mollis

Class: Cofactor biosynthesis. Proteins placed by automatic annotation (unreviewed entries).

Sub-pathway: FAD from FMN
Step 1 of 1: FAD synthase (EC 2.7.7.2); riboflavin kinase (EC 2.7.1.26). Genes: SAMN05444371_3106 (A0A1M6U3G8)
  FMN + ATP + H(+) = FAD + diphosphate [RHEA:17237]
  riboflavin + ATP = FMN + ADP + H(+) [RHEA:14357]
